Organism: Tarenaya hassleriana
Source: MapMan bin assignment (PLAZA 5.0)

Component TUG1 (1):
THA.LOC104817337

Component GCP2 (1):
THA.LOC104820850

Component GCP3 (2):
THA.LOC104799286, THA.LOC104809935

Component GCP4 (1):
THA.LOC104802176

Component GCP5 (1):
THA.LOC104813523

Component GCP6 (1):
THA.LOC104815063

Regulatory component GCP-WD/NEDD1 (2):
THA.LOC104816577, THA.LOC104826868

MapMan bin: Cytoskeleton organisation > microtubular network > microtubule Tubulin heterodimer formation > gamma-Tubulin Ring Complex (gamma-TuRC)
Identifier: 20.1.2.1
Parent bin: Cytoskeleton organisation > microtubular network > microtubule Tubulin heterodimer formation
Child terms with annotated genes: Cytoskeleton organisation > microtubular network > microtubule Tubulin heterodimer formation > gamma-Tubulin Ring Complex (gamma-TuRC) > gamma tubulin component TUG1 (1); Cytoskeleton organisation > microtubular network > microtubule Tubulin heterodimer formation > gamma-Tubulin Ring Complex (gamma-TuRC) > component GCP2 (1); Cytoskeleton organisation > microtubular network > microtubule Tubulin heterodimer formation > gamma-Tubulin Ring Complex (gamma-TuRC) > component GCP3 (2); Cytoskeleton organisation > microtubular network > microtubule Tubulin heterodimer formation > gamma-Tubulin Ring Complex (gamma-TuRC) > component GCP4 (1); Cytoskeleton organisation > microtubular network > microtubule Tubulin heterodimer formation > gamma-Tubulin Ring Complex (gamma-TuRC) > component GCP5 (1); Cytoskeleton organisation > microtubular network > microtubule Tubulin heterodimer formation > gamma-Tubulin Ring Complex (gamma-TuRC) > component GCP6 (1); Cytoskeleton organisation > microtubular network > microtubule Tubulin heterodimer formation > gamma-Tubulin Ring Complex (gamma-TuRC) > regulatory component GCP-WD/NEDD1 (2)
